MapMan bin: Secondary metabolism > phenolics > p-coumaroyl-CoA biosynthesis > phenylalanine ammonia lyase activity
Species: Brassica rapa
Database: MapMan bin assignment (PLAZA 5.0)
Identifier: 9.2.1.1
Parent bin: Secondary metabolism > phenolics > p-coumaroyl-CoA biosynthesis
Child terms with annotated genes: Secondary metabolism > phenolics > p-coumaroyl-CoA biosynthesis > phenylalanine ammonia lyase activity > phenylalanine ammonia lyase (PAL) (8); Secondary metabolism > phenolics > p-coumaroyl-CoA biosynthesis > phenylalanine ammonia lyase activity > substrate adaptor of regulatory SCF ubiquitin ligase (KFB-PAL) (6); Secondary metabolism > phenolics > p-coumaroyl-CoA biosynthesis > phenylalanine ammonia lyase activity > substrate adaptor of regulatory SCF ubiquitin ligase (SAGL1) (3)

Secondary metabolism > phenolics > p-coumaroyl-CoA biosynthesis > phenylalanine ammonia lyase activity > phenylalanine ammonia lyase (PAL) (8):
- BraA04t18313Z
- BraA09t40092Z
- BraA07t29836Z
- BraA04t17217Z
- BraA04t17220Z
- BraA05t22672Z
- BraA04t16324Z
- BraA05t19846Z

Secondary metabolism > phenolics > p-coumaroyl-CoA biosynthesis > phenylalanine ammonia lyase activity > substrate adaptor of regulatory SCF ubiquitin ligase (KFB-PAL) (6):
BraA06t24346Z BraA07t32029Z BraA03t11675Z BraA09t40657Z BraA09t41499Z BraA05t19409Z

Secondary metabolism > phenolics > p-coumaroyl-CoA biosynthesis > phenylalanine ammonia lyase activity > substrate adaptor of regulatory SCF ubiquitin ligase (SAGL1) (3):
BraA08t32133Z BraA06t23246Z BraA05t20651Z
